Thiamine diphosphate biosynthesis in Flavisphingopyxis soli

Class: Cofactor biosynthesis. Proteins placed by automatic annotation (unreviewed entries).

Sub-pathway: thiamine phosphate from 4-amino-2-methyl-5-diphosphomethylpyrimidine and 4-methyl-5-(2-phosphoethyl)-thiazole
Step 1 of 1: thiamine phosphate synthase (EC 2.5.1.3). Genes: thiE (FSZ31_09935, A0A5C6UBD2)
  2-[(2R,5Z)-2-carboxy-4-methylthiazol-5(2H)-ylidene]ethyl phosphate + 4-amino-2-methyl-5-(diphosphooxymethyl)pyrimidine + 2 H(+) = thiamine phosphate + CO2 + diphosphate [RHEA:47844]
  2-(2-carboxy-4-methylthiazol-5-yl)ethyl phosphate + 4-amino-2-methyl-5-(diphosphooxymethyl)pyrimidine + 2 H(+) = thiamine phosphate + CO2 + diphosphate [RHEA:47848]
  4-methyl-5-(2-phosphooxyethyl)-thiazole + 4-amino-2-methyl-5-(diphosphooxymethyl)pyrimidine + H(+) = thiamine phosphate + diphosphate [RHEA:22328]

Sub-pathway: thiamine diphosphate from thiamine phosphate
Step 1 of 1: thiamine-phosphate kinase (EC 2.7.4.16). Genes: thiL (FSZ31_03155, A0A5C6UKX7)
  thiamine phosphate + ATP = thiamine diphosphate + ADP [RHEA:15913]

Not placed at a step:
Member: phosphomethylpyrimidine synthase (EC 4.1.99.17). Genes: thiC (FSZ31_02990, A0A5C6UMD8)
  5-amino-1-(5-phospho-beta-D-ribosyl)imidazole + S-adenosyl-L-methionine = 4-amino-2-methyl-5-(phosphooxymethyl)pyrimidine + CO + 5'-deoxyadenosine + formate + L-methionine + 3 H(+) [RHEA:24840]
Member: thiazole synthase (EC 2.8.1.10). Genes: thiG (FSZ31_03795, A0A5C6ULW7)
  [ThiS sulfur-carrier protein]-C-terminal-Gly-aminoethanethioate + 2-iminoacetate + 1-deoxy-D-xylulose 5-phosphate = [ThiS sulfur-carrier protein]-C-terminal Gly-Gly + 2-[(2R,5Z)-2-carboxy-4-methylthiazol-5(2H)-ylidene]ethyl phosphate + 2 H2O + H(+) [RHEA:26297]
Other members. Genes: thiD (FSZ31_06790, A0A5C6U7A2)
